# Lipoic acid metabolism - Coxiella mudrowiae
KEGG pathway cey00785
Organism: Coxiella mudrowiae (Prokaryotes > Bacteria > other Gammaproteobacteria > Coxiella)
The steps and any description are KEGG's general ones. This genome's genes are matched to them by orthology.
Class: Metabolism > Metabolism of cofactors and vitamins

[Pyruvate oxidation, pyruvate => acetyl-CoA (module M00307, complete in this genome)]
(1) Pyruvate + Thiamin diphosphate => 2-(alpha-Hydroxyethyl)thiamine diphosphate. Pyruvate + Thiamin diphosphate <=> 2-(alpha-Hydroxyethyl)thiamine diphosphate + CO2 (R00014, EC 1.2.4.1). Catalysed by pyruvate dehydrogenase E1 component: pdhA (CleRT_12160).
(2) 2-(alpha-Hydroxyethyl)thiamine diphosphate + Enzyme N6-(lipoyl)lysine <=> [Dihydrolipoyllysine-residue acetyltransferase] S-acetyldihydrolipoyllysine + Thiamin diphosphate (R03270, EC 1.2.4.1). Catalysed by pyruvate dehydrogenase E1 component: pdhA.
(3) [Dihydrolipoyllysine-residue acetyltransferase] S-acetyldihydrolipoyllysine => Acetyl-CoA + Enzyme N6-(dihydrolipoyl)lysine. Acetyl-CoA + Enzyme N6-(dihydrolipoyl)lysine <=> CoA + [Dihydrolipoyllysine-residue acetyltransferase] S-acetyldihydrolipoyllysine (R02569, EC 2.3.1.12). Catalysed by pyruvate dehydrogenase E2 component (dihydrolipoyllysine-residue acetyltransferase): CleRT_12150.
  Alternative to steps 1-3: Pyruvate => Acetyl-CoA. Pyruvate + CoA + NAD+ <=> Acetyl-CoA + CO2 + NADH + H+ (R00209, EC 1.2.1.104). Catalysed by pyruvate dehydrogenase E1 component: pdhA; dihydrolipoyl dehydrogenase: lpdA (CleRT_12140); pyruvate dehydrogenase E2 component (dihydrolipoyllysine-residue acetyltransferase): CleRT_12150.
(4) Enzyme N6-(dihydrolipoyl)lysine <=> Enzyme N6-(lipoyl)lysine. Enzyme N6-(dihydrolipoyl)lysine + NAD+ <=> Enzyme N6-(lipoyl)lysine + NADH + H+ (R07618, EC 1.8.1.4). Catalysed by dihydrolipoyl dehydrogenase: lpdA.

[Lipoic acid biosynthesis, plants and bacteria, octanoyl-ACP => dihydrolipoyl-E2/H (module M00881, complete in this genome)]
(1) Octanoyl-[acp] => [Lipoyl-carrier protein E2]-N6-octanoyl-L-lysine. Octanoyl-[acp] + Lipoyl-carrier protein E2 <=> [Lipoyl-carrier protein E2]-N6-octanoyl-L-lysine + Acyl-carrier protein (R12427, EC 2.3.1.181). Catalysed by lipoyl(octanoyl) transferase: lipB (CleRT_11670).
(2) [Lipoyl-carrier protein E2]-N6-octanoyl-L-lysine => Enzyme N6-(dihydrolipoyl)lysine. [Lipoyl-carrier protein E2]-N6-octanoyl-L-lysine + [Fe-S] cluster scaffold protein carrying a [4Fe-4S]2+ cluster + 2 S-Adenosyl-L-methionine + 2 Reduced [2Fe-2S] ferredoxin + 8 H+ <=> Enzyme N6-(dihydrolipoyl)lysine + [Fe-S] cluster scaffold protein + 2 Hydrogen sulfide + 4 Fe2+ + 2 L-Methionine + 2 5'-Deoxyadenosine + 2 Oxidized [2Fe-2S] ferredoxin (R12423, EC 2.8.1.8). Catalysed by lipoyl synthase: lipA (CleRT_11680).
(3) From the substrate of step 1: Octanoyl-[acp] => [Glycine cleavage system H]-N6-octanoyl-L-lysine. Octanoyl-[acp] + Glycine cleavage system H <=> [Glycine cleavage system H]-N6-octanoyl-L-lysine + Acyl-carrier protein (R12428, EC 2.3.1.181). Catalysed by lipoyl(octanoyl) transferase: lipB.
(4) [Glycine cleavage system H]-N6-octanoyl-L-lysine => Dihydrolipoylprotein. [Glycine cleavage system H]-N6-octanoyl-L-lysine + [Fe-S] cluster scaffold protein carrying a [4Fe-4S]2+ cluster + 2 S-Adenosyl-L-methionine + 2 Reduced [2Fe-2S] ferredoxin + 8 H+ <=> Dihydrolipoylprotein + [Fe-S] cluster scaffold protein + 2 Hydrogen sulfide + 4 Fe2+ + 2 L-Methionine + 2 5'-Deoxyadenosine + 2 Oxidized [2Fe-2S] ferredoxin (R12424, EC 2.8.1.8). Catalysed by lipoyl synthase: lipA.

[Glycine cleavage system (module M00621, complete in this genome)]
(1) Glycine + Lipoylprotein <=> [Protein]-S8-aminomethyldihydrolipoyllysine + CO2 (R03425, EC 1.4.4.2). Catalysed by glycine cleavage system P protein (glycine dehydrogenase) subunit 1: gcvPA (CleRT_02060); glycine cleavage system P protein (glycine dehydrogenase) subunit 2: gcvPB (CleRT_02070).
(2) [Protein]-S8-aminomethyldihydrolipoyllysine + Tetrahydrofolate <=> Dihydrolipoylprotein + 5,10-Methylenetetrahydrofolate + Ammonia (R04125, EC 2.1.2.10). Catalysed by glycine cleavage system T protein (aminomethyltransferase): gvcT (CleRT_02040).
(3) Dihydrolipoylprotein <=> Lipoylprotein. Dihydrolipoylprotein + NAD+ <=> Lipoylprotein + NADH + H+ (R03815, EC 1.8.1.4). Catalysed by dihydrolipoyl dehydrogenase: lpdA.
(4) From the substrate of step 2: Glycine + Tetrahydrofolate => Ammonia + 5,10-Methylenetetrahydrofolate. Glycine + Tetrahydrofolate + NAD+ <=> 5,10-Methylenetetrahydrofolate + Ammonia + CO2 + NADH + H+ (R01221, EC 1.4.1.27). Catalysed by glycine cleavage system P protein (glycine dehydrogenase) subunit 1: gcvPA; glycine cleavage system P protein (glycine dehydrogenase) subunit 2: gcvPB; dihydrolipoyl dehydrogenase: lpdA; glycine cleavage system T protein (aminomethyltransferase): gvcT; glycine cleavage system H protein: gcvH (CleRT_02050).

[Further reactions]
  Links Enzyme N6-(dihydrolipoyl)lysine + 2-Methylpropanoyl-CoA and [Dihydrolipoyllysine-residue (2-methylpropanoyl)transferase] S-(2-methylpropanoyl)dihydrolipoyllysine. 2-Methylpropanoyl-CoA + Enzyme N6-(dihydrolipoyl)lysine <=> CoA + [Dihydrolipoyllysine-residue (2-methylpropanoyl)transferase] S-(2-methylpropanoyl)dihydrolipoyllysine (R02662, EC 2.3.1.168). Catalysed by 2-oxoisovalerate dehydrogenase E2 component (dihydrolipoyl transacylase): pdhC (CleRT_04410), pdhC (CleRT_05850).
  Links Enzyme N6-(dihydrolipoyl)lysine + (S)-2-Methylbutanoyl-CoA and [Dihydrolipoyllysine-residue (2-methylpropanoyl)transferase] S-(2-methylbutanoyl)dihydrolipoyllysine. (S)-2-Methylbutanoyl-CoA + Enzyme N6-(dihydrolipoyl)lysine <=> CoA + [Dihydrolipoyllysine-residue (2-methylpropanoyl)transferase] S-(2-methylbutanoyl)dihydrolipoyllysine (R03174, EC 2.3.1.168). Catalysed by 2-oxoisovalerate dehydrogenase E2 component (dihydrolipoyl transacylase): pdhC.
  Links Enzyme N6-(dihydrolipoyl)lysine + 3-Methylbutanoyl-CoA and [Dihydrolipoyllysine-residue (2-methylpropanoyl)transferase] S-(3-methylbutanoyl)dihydrolipoyllysine. 3-Methylbutanoyl-CoA + Enzyme N6-(dihydrolipoyl)lysine <=> CoA + [Dihydrolipoyllysine-residue (2-methylpropanoyl)transferase] S-(3-methylbutanoyl)dihydrolipoyllysine (R04097, EC 2.3.1.168). Catalysed by 2-oxoisovalerate dehydrogenase E2 component (dihydrolipoyl transacylase): pdhC.
  2-Oxoglutarate + Thiamin diphosphate => 3-Carboxy-1-hydroxypropyl-ThPP. 2-Oxoglutarate + Thiamin diphosphate <=> 3-Carboxy-1-hydroxypropyl-ThPP + CO2 (R00621, EC 1.2.4.2). Catalysed by 2-oxoglutarate dehydrogenase E1 component: sucA (CleRT_04000).
  3-Carboxy-1-hydroxypropyl-ThPP + Enzyme N6-(lipoyl)lysine <=> [Dihydrolipoyllysine-residue succinyltransferase] S-succinyldihydrolipoyllysine + Thiamin diphosphate (R03316, EC 1.2.4.2). Catalysed by 2-oxoglutarate dehydrogenase E1 component: sucA.
  Links Thiamin diphosphate + 3-Methyl-2-oxobutanoic acid and 2-Methyl-1-hydroxypropyl-ThPP. 3-Methyl-2-oxobutanoic acid + Thiamin diphosphate <=> 2-Methyl-1-hydroxypropyl-ThPP + CO2 (R07599, EC 1.2.4.4). Catalysed by 2-oxoisovalerate dehydrogenase E1 component subunit alpha: CleRT_04430, CleRT_05870; 2-oxoisovalerate dehydrogenase E1 component subunit beta: CleRT_04420, CleRT_05860.
  Links 2-Methyl-1-hydroxypropyl-ThPP + Enzyme N6-(lipoyl)lysine and Thiamin diphosphate + [Dihydrolipoyllysine-residue (2-methylpropanoyl)transferase] S-(2-methylpropanoyl)dihydrolipoyllysine. 2-Methyl-1-hydroxypropyl-ThPP + Enzyme N6-(lipoyl)lysine <=> [Dihydrolipoyllysine-residue (2-methylpropanoyl)transferase] S-(2-methylpropanoyl)dihydrolipoyllysine + Thiamin diphosphate (R07600, EC 1.2.4.4). Catalysed by 2-oxoisovalerate dehydrogenase E1 component subunit alpha: CleRT_04430, CleRT_05870; 2-oxoisovalerate dehydrogenase E1 component subunit beta: CleRT_04420, CleRT_05860.
  Links Thiamin diphosphate + 4-Methyl-2-oxopentanoate and 3-Methyl-1-hydroxybutyl-ThPP. 4-Methyl-2-oxopentanoate + Thiamin diphosphate <=> 3-Methyl-1-hydroxybutyl-ThPP + CO2 (R07601, EC 1.2.4.4). Catalysed by 2-oxoisovalerate dehydrogenase E1 component subunit alpha: CleRT_04430, CleRT_05870; 2-oxoisovalerate dehydrogenase E1 component subunit beta: CleRT_04420, CleRT_05860.
  Links 3-Methyl-1-hydroxybutyl-ThPP + Enzyme N6-(lipoyl)lysine and Thiamin diphosphate + [Dihydrolipoyllysine-residue (2-methylpropanoyl)transferase] S-(3-methylbutanoyl)dihydrolipoyllysine. 3-Methyl-1-hydroxybutyl-ThPP + Enzyme N6-(lipoyl)lysine <=> [Dihydrolipoyllysine-residue (2-methylpropanoyl)transferase] S-(3-methylbutanoyl)dihydrolipoyllysine + Thiamin diphosphate (R07602, EC 1.2.4.4). Catalysed by 2-oxoisovalerate dehydrogenase E1 component subunit alpha: CleRT_04430, CleRT_05870; 2-oxoisovalerate dehydrogenase E1 component subunit beta: CleRT_04420, CleRT_05860.
  Links Thiamin diphosphate + (S)-3-Methyl-2-oxopentanoic acid and 2-Methyl-1-hydroxybutyl-ThPP. (S)-3-Methyl-2-oxopentanoic acid + Thiamin diphosphate <=> 2-Methyl-1-hydroxybutyl-ThPP + CO2 (R07603, EC 1.2.4.4). Catalysed by 2-oxoisovalerate dehydrogenase E1 component subunit alpha: CleRT_04430, CleRT_05870; 2-oxoisovalerate dehydrogenase E1 component subunit beta: CleRT_04420, CleRT_05860.
  Links 2-Methyl-1-hydroxybutyl-ThPP + Enzyme N6-(lipoyl)lysine and Thiamin diphosphate + [Dihydrolipoyllysine-residue (2-methylpropanoyl)transferase] S-(2-methylbutanoyl)dihydrolipoyllysine. 2-Methyl-1-hydroxybutyl-ThPP + Enzyme N6-(lipoyl)lysine <=> [Dihydrolipoyllysine-residue (2-methylpropanoyl)transferase] S-(2-methylbutanoyl)dihydrolipoyllysine + Thiamin diphosphate (R07604, EC 1.2.4.4). Catalysed by 2-oxoisovalerate dehydrogenase E1 component subunit alpha: CleRT_04430, CleRT_05870; 2-oxoisovalerate dehydrogenase E1 component subunit beta: CleRT_04420, CleRT_05860.
  [Dihydrolipoyllysine-residue succinyltransferase] S-glutaryldihydrolipoyllysine => Enzyme N6-(dihydrolipoyl)lysine + Glutaryl-CoA. Glutaryl-CoA + Enzyme N6-(dihydrolipoyl)lysine <=> CoA + [Dihydrolipoyllysine-residue succinyltransferase] S-glutaryldihydrolipoyllysine (R02571, EC 2.3.1.61). Catalysed by 2-oxoglutarate dehydrogenase E2 component (dihydrolipoamide succinyltransferase): sucB (CleRT_04010).
  [Dihydrolipoyllysine-residue succinyltransferase] S-succinyldihydrolipoyllysine => Succinyl-CoA + Enzyme N6-(dihydrolipoyl)lysine. Succinyl-CoA + Enzyme N6-(dihydrolipoyl)lysine <=> CoA + [Dihydrolipoyllysine-residue succinyltransferase] S-succinyldihydrolipoyllysine (R02570, EC 2.3.1.61). Catalysed by 2-oxoglutarate dehydrogenase E2 component (dihydrolipoamide succinyltransferase): sucB.

[Modules complete in this genome]
  Glycine cleavage system (M00621)
  Pyruvate oxidation, pyruvate => acetyl-CoA (M00307)
  Lipoic acid biosynthesis, plants and bacteria, octanoyl-ACP => dihydrolipoyl-E2/H (M00881)
